Chlorella Ohadii GEM (fayazsoleymani/c_ohadii_GEM): tetrapyrrole biosynthesis II (from glycine)
Organism: Chlorella ohadii
3 reactions and 4 genes.

reaction | equation | compartment | EC | gene rule | PMID
UROGENIIISYN-RXN: uroporphyrinogen III cosynthetase;uroporphyrinogen-III synthase;uroporphyrinogen III synthase | preuroporphyrinogen → H2O + uroporphyrinogen-III | chloroplast | 4.2.1.75 | KAI7846011.1 | -
OHMETHYLBILANESYN-RXN: hydroxymethylbilane synthase;porphobilinogen deaminase | 4 porphobilinogen + H2O → 4 ammonium + preuroporphyrinogen | mitochondrion | 2.5.1.61 | KAI7844903.1 or KAI7844904.1 | -
PORPHOBILSYNTH-RXN: porphobilinogen synthase | 2 5-aminolevulinate → H+ + 2 H2O + porphobilinogen | thylakoidPlastid | 4.2.1.24 | KAI7836625.1 | -